Pathway: Nucleotide excision repair - Borrelia garinii subsp. bavariensis
KEGG pathway bga03420
Organism: Borrelia garinii subsp. bavariensis (Prokaryotes > Bacteria > Spirochaetota > Borreliella)
Projected from a reference pathway through KEGG orthologs, so not all of it need apply to this organism.
Class: Genetic Information Processing > Replication and repair

[Genes]
mfd (BG0642): transcription-repair coupling factor [K03723; EC 5.6.2.4]
uvrA (BG0862): excinuclease ABC, subunit A [K03701]
uvrB (BG0861): excinuclease ABC, subunit B [K03702]
uvrC (BG0466): excinuclease ABC, subunit C [K03703]
uvrD (BG0345): DNA helicase [K03657; EC 5.6.2.4]
polA (BG0558): DNA polymerase I [K02335; EC 2.7.7.7]
lig (BG0562): DNA ligase [K01972; EC 6.5.1.2]
